One subsystem of cokagem C.okamuranus carotenoid curated, a genome-scale metabolic model of Cladosiphon okamuranus: 4 reactions and 13 genes.

1. 5'-nucleotidase
   H2O + GMP -> phosphate + guanosine  (cytosol)
   Genes: (g16594.t1) or (g8068.t1) or (g7123.t1) or (g15565.t1) or (g8392.t1) or (g3955.t1) or (g17078.t1)

2. guanosine:orthophosphate ribosyltransferase
   phosphate + guanosine <-> guanine + α-D-ribose-1-phosphate  (cytosol)
   Genes: (g5554.t1) or (g5554.t2)

3. guanine deaminase
   H+ + guanine + H2O -> ammonium + xanthine  (cytosol)
   Genes: g18862.t1

4. xanthine:NAD+ oxidoreductase
   NAD+ + H2O + xanthine <-> NADH + urate + H+  (cytosol)
   Genes: (g7301.t1) or (g7288.t1) or (g7300.t1)

Genes: g18862.t1, g16594.t1, g8068.t1, g7123.t1, g15565.t1, g8392.t1, g3955.t1, g17078.t1, g5554.t1, g5554.t2, g7301.t1, g7288.t1, g7300.t1

Subsystem: guanosine nucleotides degradation III